Pathway: ErbB signaling pathway - Desmodus rotundus (common vampire bat)
KEGG pathway dro04012
Organism: Desmodus rotundus (common vampire bat) (Eukaryotes > Animals > Mammals > Chiroptera)
Projected from a reference pathway through KEGG orthologs, so not all of it need apply to this organism.
Class: Environmental Information Processing > Signal transduction

Interactions and regulation (reference wiring, genes placed by orthology)
* EGF activates EGFR.
* EGFR activates PLCG1/PLCG2, STAT5B/112298561 [STAT5A], CRKL/CRK and SHC1 group (SHC1, SHC2, SHC3, SHC4) by phosphorylation.
* EGFR activates SRC and GRB2.
* PLCG1/PLCG2 is linked to CAMK2G group (CAMK2G, CAMK2B, CAMK2D, CAMK2A) via D-myo-Inositol 1,4,5-trisphosphate.
* PLCG1/PLCG2 is linked to PRKCA/PRKCB/PRKCG via Diacylglycerol.
* CRKL/CRK activates ABL1/ABL2.
* SHC1 group activates GRB2.
* GRB2 activates SOS1/SOS2.
* SOS1/SOS2 activates HRAS group (HRAS, KRAS, NRAS, 112304041 [KRAS]).
* HRAS group activates BRAF/RAF1/ARAF.
* BRAF/RAF1/ARAF activates MAP2K1/MAP2K2 by phosphorylation.
* MAP2K1/MAP2K2 activates MAPK1/MAPK3 by phosphorylation.
* MAPK1/MAPK3 activates MYC and ELK1 by phosphorylation.
* GRB2 activates GAB1.
* GAB1 activates PIK3CD group (PIK3CD, PIK3CA, PIK3CB, PIK3R2, PIK3R3, PIK3R1).
* PIK3CD group is linked to AKT1/AKT3/AKT2 via Phosphatidylinositol-3,4,5-trisphosphate.
* AKT1/AKT3/AKT2 activates MTOR by phosphorylation.
* AKT1/AKT3/AKT2 inhibits BAD, GSK3B, CDKN1B and CDKN1A by phosphorylation.
* MTOR activates RPS6KB1/RPS6KB2 by phosphorylation.
* MTOR inhibits EIF4EBP1 by phosphorylation.
* EGFR activates PLCG1/PLCG2, CBL/CBLB, STAT5B/112298561 [STAT5A] and CRKL/CRK by phosphorylation.
* EGFR activates SRC and GRB2.
* EGFR acts indirectly on NCK1/NCK2.
* NCK1/NCK2 activates PAK1 group (PAK1, PAK2, PAK3, PAK4, PAK5, PAK6).
* PAK1 group acts indirectly on MAP2K4/MAP2K7.
* MAP2K4/MAP2K7 activates MAPK9/MAPK8/MAPK10 by phosphorylation.
* MAPK9/MAPK8/MAPK10 activates JUN and ELK1 by phosphorylation.
* TGFA activates EGFR.
* AREG activates EGFR.
* BTC activates EGFR and ERBB4.
* ERBB4 activates SHC1 group by phosphorylation.
* ERBB4 activates GRB2 and PIK3CD group.
* ERBB4 activates STAT5B/112298561 [STAT5A] by phosphorylation.
* HBEGF activates EGFR and ERBB4.
* ERBB2 activates SHC1 group by phosphorylation.
* ERBB2 activates GRB2.
* NRG1 activates ERBB3 and ERBB4.
* ERBB3 activates PIK3CD group.
* NRG2 activates ERBB3 and ERBB4.
* The complex of ERBB3 + ERBB2 activates SHC1 group by phosphorylation.
* The complex of ERBB3 + ERBB2 activates GRB2.
* NRG3 activates ERBB4.
* NRG4 activates ERBB4.
* The complex of ERBB4 + ERBB2 activates SHC1 group by phosphorylation.
* The complex of ERBB4 + ERBB2 activates GRB2 and PIK3CD group.

Genes
* PIK3CD (112299448): phosphatidylinositol 4,5-bisphosphate 3-kinase catalytic subunit delta isoform [K00922; EC 2.7.1.153]
* PIK3CA (112307667): phosphatidylinositol 4,5-bisphosphate 3-kinase catalytic subunit alpha isoform [K00922; EC 2.7.1.153]
* PIK3CB (112310002): phosphatidylinositol 4,5-bisphosphate 3-kinase catalytic subunit beta isoform isoform X1 [K00922; EC 2.7.1.153]
* PLCG1 (112303845): 1-phosphatidylinositol 4,5-bisphosphate phosphodiesterase gamma-1 isoform X1 [K01116; EC 3.1.4.11]
* BAD (112317275): bcl2-associated agonist of cell death [K02158]
* PIK3R2 (112305224): phosphatidylinositol 3-kinase regulatory subunit beta [K02649]
* PIK3R3 (112314466): phosphoinositide-3-kinase regulatory subunit alpha/beta/delta [K02649]
* PIK3R1 (112321016): phosphatidylinositol 3-kinase regulatory subunit alpha isoform X1 [K02649]
* PRKCA (112316515): protein kinase C alpha type [K02677; EC 2.7.11.13]
* HRAS (112317099): GTPase HRas isoform X1 [K02833]
* GSK3B (112320540): glycogen synthase kinase-3 beta isoform X1 [K03083; EC 2.7.11.26]
* SOS1 (112297971): son of sevenless homolog 1 isoform X1 [K03099]
* SOS2 (112310995): son of sevenless homolog 2 [K03099]
* EGF (112296254): pro-epidermal growth factor isoform X1 [K04357]
* EGFR (112306912): epidermal growth factor receptor [K04361; EC 2.7.10.1]
* GRB2 (112298645): growth factor receptor-bound protein 2 [K04364]
* BRAF (112299790): serine/threonine-protein kinase B-raf [K04365; EC 2.7.11.1]
* RAF1 (112301126): RAF proto-oncogene serine/threonine-protein kinase isoform X1 [K04366; EC 2.7.11.1]
* MAP2K1 (112311345): dual specificity mitogen-activated protein kinase kinase 1 [K04368; EC 2.7.12.2]
* MAP2K2 (112312483): dual specificity mitogen-activated protein kinase kinase 2 [K04369; EC 2.7.12.2]
* MAPK1 (112301746): mitogen-activated protein kinase 1 [K04371; EC 2.7.11.24]
* MAPK3 (112304801): mitogen-activated protein kinase 3 [K04371; EC 2.7.11.24]
* ELK1 (112322485): ETS domain-containing protein Elk-1 [K04375]
* MYC (112315592): myc proto-oncogene protein [K04377]
* PAK1 (112316047): serine/threonine-protein kinase PAK 1 isoform X1 [K04409; EC 2.7.11.1]
* PAK2 (112320635): serine/threonine-protein kinase PAK 2 [K04410; EC 2.7.11.1]
* MAP2K4 (112308830): dual specificity mitogen-activated protein kinase kinase 4 [K04430; EC 2.7.12.2]
* MAP2K7 (112305131): dual specificity mitogen-activated protein kinase kinase 7 isoform X1 [K04431; EC 2.7.12.2]
* CRKL (112301790): crk-like protein [K04438]
* CRK (112308445): adapter molecule crk isoform X1 [K04438]
* MAPK9 (112296379): mitogen-activated protein kinase 9 isoform X1 [K04440; EC 2.7.11.24]
* MAPK8 (112305558): mitogen-activated protein kinase 8 isoform X1 [K04440; EC 2.7.11.24]
* MAPK10 (112317841): mitogen-activated protein kinase 10 isoform X1 [K04440; EC 2.7.11.24]
* JUN (112314642): LOW QUALITY PROTEIN: transcription factor AP-1 [K04448]
* AKT1 (112311458): RAC-alpha serine/threonine-protein kinase isoform X1 [K04456; EC 2.7.11.1]
* AKT3 (112318919): RAC-gamma serine/threonine-protein kinase [K04456; EC 2.7.11.1]
* AKT2 (112320130): RAC-beta serine/threonine-protein kinase [K04456; EC 2.7.11.1]
* CAMK2G (112305463): calcium/calmodulin-dependent protein kinase type II subunit gamma [K04515; EC 2.7.11.17]
* CAMK2B (112306861): calcium/calmodulin-dependent protein kinase type II subunit beta isoform X1 [K04515; EC 2.7.11.17]
* CAMK2D (112312435): calcium/calmodulin-dependent protein kinase type II subunit delta isoform X1 [K04515; EC 2.7.11.17]
* CAMK2A (112319561): calcium/calmodulin-dependent protein kinase type II subunit alpha isoform X1 [K04515; EC 2.7.11.17]
* RPS6KB1 (112316527): ribosomal protein S6 kinase beta-1 isoform X1 [K04688; EC 2.7.11.1]
* RPS6KB2 (112317229): ribosomal protein S6 kinase beta-2 [K04688; EC 2.7.11.1]
* CBL (112314205): E3 ubiquitin-protein ligase CBL [K04707; EC 2.3.2.27]
* ERBB2 (112316215): receptor tyrosine-protein kinase erbB-2 [K05083; EC 2.7.10.1]
* ERBB3 (112319025): receptor tyrosine-protein kinase erbB-3 [K05084; EC 2.7.10.1]
* ERBB4 (112307700): receptor tyrosine-protein kinase erbB-4 isoform X1 [K05085; EC 2.7.10.1]
* NRG1 (112306655): neuregulin 1 [K05455]
* NRG2 (112318032): neuregulin 2 [K05456]
* NRG3 (112305585): neuregulin 3 [K05457]
* NRG4 (112306146): neuregulin 4 [K05458]
* SRC (112303920): proto-oncogene tyrosine-protein kinase Src [K05704; EC 2.7.10.2]
* PAK3 (112296895): serine/threonine-protein kinase PAK 3 isoform X1 [K05733; EC 2.7.11.1]
* PAK4 (112320090): serine/threonine-protein kinase PAK 4 [K05734; EC 2.7.11.1]
* PAK6 (112311615): serine/threonine-protein kinase PAK 6 [K05735; EC 2.7.11.1]
* PAK5 (112303959): serine/threonine-protein kinase PAK 5 [K05736; EC 2.7.11.1]
* PLCG2 (112300725): 1-phosphatidylinositol 4,5-bisphosphate phosphodiesterase gamma-2 [K05859; EC 3.1.4.11]
* SHC1 (112316734): LOW QUALITY PROTEIN: SHC-transforming protein 1 [K06279]
* ABL1 (112306226): tyrosine-protein kinase ABL1 [K06619; EC 2.7.10.2]
* CDKN1B (112318485): cyclin-dependent kinase inhibitor 1B [K06624]
* CDKN1A (112302262): cyclin-dependent kinase inhibitor 1 [K06625]
* MTOR (112299108): serine/threonine-protein kinase mTOR isoform X1 [K07203; EC 2.7.11.1]
* EIF4EBP1 (112306701): eukaryotic translation initiation factor 4E-binding protein 1 [K07205]
* NCK1 (112309536): cytoplasmic protein NCK1 isoform X1 [K07365]
* 112304041: GTPase KRas [K07827]
* KRAS (112318275): LOW QUALITY PROTEIN: GTPase KRas [K07827]
* NRAS (112313707): GTPase NRas [K07828]
* HBEGF (112318203): proheparin-binding EGF-like growth factor [K08523]
* TGFA (112303034): protransforming growth factor alpha [K08774]
* ARAF (112322484): serine/threonine-protein kinase A-Raf [K08845; EC 2.7.11.1]
* ABL2 (112298124): Abelson tyrosine-protein kinase 2 isoform X1 [K08887; EC 2.7.10.2]
* GAB1 (112312362): GRB2-associated-binding protein 1 [K09593]
* AREG (112320476): amphiregulin [K09782]
* BTC (112320465): betacellulin [K09783]
* 112298561: signal transducer and activator of transcription 5A [K11223]
* STAT5B (112298560): signal transducer and activator of transcription 5B [K11224]
* SHC2 (112312297): SHC-transforming protein 2 [K17447]
* SHC3 (112307260): SHC-transforming protein 3 [K17448]
* SHC4 (112311774): SHC-transforming protein 4 [K17449]
* PRKCB (112304830): protein kinase C beta type [K19662; EC 2.7.11.13]
* PRKCG (112321262): protein kinase C gamma type [K19663; EC 2.7.11.13]
* NCK2 (112315145): cytoplasmic protein NCK2 isoform X1 [K19862]
* CBLB (112320522): E3 ubiquitin-protein ligase CBL-B isoform X1 [K22517; EC 2.3.2.27]
